# Glyoxylate and dicarboxylate metabolism - Allobosea sp. Tri-49
KEGG pathway boi00630
Organism: Allobosea sp. Tri-49 (Prokaryotes > Bacteria > Alphaproteobacteria > Allobosea)
The steps and any description are KEGG's general ones. This genome's genes are matched to them by orthology.
Class: Metabolism > Carbohydrate metabolism

## Propanoyl-CoA metabolism, propanoyl-CoA => succinyl-CoA (module M00741, complete in this genome)
Step 1: Propanoyl-CoA => (S)-Methylmalonyl-CoA. ATP + Propanoyl-CoA + HCO3- <=> ADP + Orthophosphate + (S)-Methylmalonyl-CoA (R01859, EC 6.4.1.3). Catalysed by propionyl-CoA carboxylase alpha subunit: BLM15_03920; propionyl-CoA carboxylase beta subunit: BLM15_02650.
Step 2: (S)-Methylmalonyl-CoA => (R)-Methylmalonyl-CoA. (R)-Methylmalonyl-CoA <=> (S)-Methylmalonyl-CoA (R02765, EC 5.1.99.1). Catalysed by methylmalonyl-CoA/ethylmalonyl-CoA epimerase: BLM15_07190.
Step 3: (R)-Methylmalonyl-CoA <=> Succinyl-CoA (R00833, EC 5.4.99.2). Catalysed by methylmalonyl-CoA mutase: BLM15_12555, BLM15_12565; methylmalonyl-CoA mutase, N-terminal domain: BLM15_09355; methylmalonyl-CoA mutase, C-terminal domain: BLM15_09360.

## Ethylmalonyl pathway (module M00373, partly present)
Step 1: Acetyl-CoA => Acetoacetyl-CoA. 2 Acetyl-CoA <=> CoA + Acetoacetyl-CoA (R00238, EC 2.3.1.9). Catalysed by acetyl-CoA C-acetyltransferase: BLM15_09370, BLM15_09480, BLM15_15160, BLM15_17815, BLM15_23465, BLM15_27780.
Step 2: Acetoacetyl-CoA => (R)-3-Hydroxybutanoyl-CoA. (R)-3-Hydroxybutanoyl-CoA + NADP+ <=> Acetoacetyl-CoA + NADPH + H+ (R01977, EC 1.1.1.36). Catalysed by acetoacetyl-CoA reductase: BLM15_23475.
Step 3: (R)-3-Hydroxybutanoyl-CoA => Crotonoyl-CoA. (R)-3-Hydroxybutanoyl-CoA <=> Crotonoyl-CoA + H2O (R03027, EC 4.2.1.55). Catalysed by 3-hydroxybutyryl-CoA dehydratase: BLM15_15115.
Step 4: Crotonoyl-CoA => (2S)-Ethylmalonyl-CoA. (2S)-Ethylmalonyl-CoA + NADP+ <=> Crotonoyl-CoA + CO2 + NADPH + H+ (R09291, EC 1.3.1.85). Catalysed by crotonyl-CoA carboxylase/reductase: BLM15_10545.
Step 5: (2S)-Ethylmalonyl-CoA <=> (2R)-Ethylmalonyl-CoA (R09979, EC 5.1.99.1). Catalysed by methylmalonyl-CoA/ethylmalonyl-CoA epimerase: BLM15_07190.
Step 6: (2R)-Ethylmalonyl-CoA <=> (2S)-Methylsuccinyl-CoA (R09292, EC 5.4.99.63). Catalysed by ethylmalonyl-CoA mutase: BLM15_27815.
Step 7: (2S)-Methylsuccinyl-CoA => 2-Methylfumaryl-CoA. (2S)-Methylsuccinyl-CoA + Electron-transferring flavoprotein <=> 2-Methylfumaryl-CoA + Reduced electron-transferring flavoprotein (R09293, EC 1.3.8.12). Catalysed by (2S)-methylsuccinyl-CoA dehydrogenase: BLM15_14085.
Step 8: 2-Methylfumaryl-CoA => L-erythro-3-Methylmalyl-CoA. L-erythro-3-Methylmalyl-CoA <=> 2-Methylfumaryl-CoA + H2O (R05076, EC 4.2.1.148). Catalysed by 2-methylfumaryl-CoA hydratase: BLM15_22575.
Step 9: L-erythro-3-Methylmalyl-CoA => Propanoyl-CoA + Glyoxylate. Propanoyl-CoA + Glyoxylate <=> L-erythro-3-Methylmalyl-CoA (R00934, EC 4.1.3.24). Catalysed by malyl-CoA/(S)-citramalyl-CoA lyase: BLM15_06415.
Step 10: Glyoxylate <=> L-Malyl-CoA. L-Malyl-CoA <=> Acetyl-CoA + Glyoxylate (R00473, EC 4.1.3.24). Catalysed by malyl-CoA/(S)-citramalyl-CoA lyase: BLM15_06415.
Step 11: L-Malyl-CoA => (S)-Malate. Reaction R10612. No gene is listed for this step.
Step 12: From the product of step 9: Propanoyl-CoA => (S)-Methylmalonyl-CoA. Reaction R01859 (BLM15_03920, BLM15_02650), as in step 1 of module M00741.
Step 13: (S)-Methylmalonyl-CoA => (R)-Methylmalonyl-CoA. Reaction R02765 (BLM15_07190), as in step 2 of module M00741.
Step 14: (R)-Methylmalonyl-CoA => Succinyl-CoA. Reaction R00833 (BLM15_12555, BLM15_12565, BLM15_09355, BLM15_09360), as in step 3 of module M00741.

## Glyoxylate cycle (module M00012, partly present)
Step 1: Acetyl-CoA + Oxaloacetate <=> Citrate. Citrate + CoA <=> Acetyl-CoA + H2O + Oxaloacetate (R00351, EC 2.3.3.1). Catalysed by citrate synthase: BLM15_05720, BLM15_15565, BLM15_15570.
Step 2: Citrate <=> cis-Aconitate. Citrate <=> cis-Aconitate + H2O (R01325, EC 4.2.1.3). Catalysed by aconitate hydratase: BLM15_10905, BLM15_21700.
Step 3: cis-Aconitate <=> Isocitrate. Isocitrate <=> cis-Aconitate + H2O (R01900, EC 4.2.1.3). Catalysed by aconitate hydratase: BLM15_10905, BLM15_21700.
Step 4: Isocitrate => Glyoxylate. Reaction R00479. No gene is listed for this step.
Step 5: Acetyl-CoA + Glyoxylate => (S)-Malate. (S)-Malate + CoA <=> Acetyl-CoA + H2O + Glyoxylate (R00472, EC 2.3.3.9). Catalysed by malate synthase: BLM15_24545. Alternatively: Reaction R00473 (BLM15_06415), as in step 10 of module M00373. Then: L-Malyl-CoA + H2O <=> (S)-Malate + CoA (R10612). No gene is listed for this reaction.
Step 6: (S)-Malate <=> Oxaloacetate. (S)-Malate + NAD+ <=> Oxaloacetate + NADH + H+ (R00342, EC 1.1.1.37). Catalysed by malate dehydrogenase: BLM15_26775.

## Further reactions
- 2-Phosphoglycolate => Glycolate. 2-Phosphoglycolate + H2O <=> Glycolate + Orthophosphate (R01334, EC 3.1.3.18). Catalysed by phosphoglycolate phosphatase: BLM15_03905, BLM15_11315, BLM15_15475.
- Glycolate + Oxygen <=> Glyoxylate + Hydrogen peroxide (R00475, EC 1.1.3.15). Catalysed by glycolate dehydrogenase FAD-linked subunit: BLM15_13250; glycolate dehydrogenase FAD-binding subunit: BLM15_13245; glycolate dehydrogenase iron-sulfur subunit: BLM15_13235.
- Glyoxylate + L-Glutamate => 2-Oxoglutarate + Glycine. Glycine + 2-Oxoglutarate <=> Glyoxylate + L-Glutamate (R00372, EC 2.6.1.44, 2.6.1.-). Catalysed by alanine-glyoxylate transaminase / serine-glyoxylate transaminase / serine-pyruvate transaminase: BLM15_02025, BLM15_15830; 2-aminoadipate transaminase: BLM15_27830.
- Glyoxylate => Glycine. L-Alanine + Glyoxylate <=> Pyruvate + Glycine (R00369, EC 2.6.1.44, 2.6.1.-). Catalysed by alanine-glyoxylate transaminase / serine-glyoxylate transaminase / serine-pyruvate transaminase: BLM15_02025, BLM15_15830; 2-aminoadipate transaminase: BLM15_27830.
- Glycine => L-Serine. 5,10-Methylenetetrahydrofolate + Glycine + H2O <=> Tetrahydrofolate + L-Serine (R00945, EC 2.1.2.1). Catalysed by glycine hydroxymethyltransferase: BLM15_09825, glyA (BLM15_10165).
- L-Serine + Glyoxylate <=> Hydroxypyruvate + Glycine (R00588, EC 2.6.1.45). Catalysed by alanine-glyoxylate transaminase / serine-glyoxylate transaminase / serine-pyruvate transaminase: BLM15_02025, BLM15_15830.
- Hydroxypyruvate => D-Glycerate. D-Glycerate + NAD+ <=> Hydroxypyruvate + NADH + H+ (R01388, EC 1.1.1.26, 1.1.1.81). Catalysed by glyoxylate reductase: BLM15_17560; glyoxylate/hydroxypyruvate reductase: BLM15_17020, BLM15_20685.
- Hydroxypyruvate => D-Glycerate. D-Glycerate + NADP+ <=> Hydroxypyruvate + NADPH + H+ (R01392, EC 1.1.1.79, 1.1.1.81). Catalysed by glyoxylate/hydroxypyruvate reductase: BLM15_17020, BLM15_20685.
- Glycine => Ammonia. Glycine + Tetrahydrofolate + NAD+ <=> 5,10-Methylenetetrahydrofolate + Ammonia + CO2 + NADH + H+ (R01221, EC 1.4.1.27). Catalysed by glycine cleavage system P protein (glycine dehydrogenase) subunit 1: BLM15_14765; glycine cleavage system P protein (glycine dehydrogenase) subunit 2: BLM15_14760; dihydrolipoyl dehydrogenase: BLM15_06505, BLM15_22910, BLM15_26810; glycine cleavage system T protein (aminomethyltransferase): gcvT (BLM15_14775); glycine cleavage system H protein: BLM15_14770.
- Glyoxylate => 2-Hydroxy-3-oxopropanoate. 2 Glyoxylate <=> 2-Hydroxy-3-oxopropanoate + CO2 (R00013, EC 4.1.1.47). Catalysed by tartronate-semialdehyde synthase: BLM15_12120.
- Formate <=> CO2. Formate + NAD+ <=> H+ + CO2 + NADH (R00519, EC 1.17.1.9). Catalysed by formate dehydrogenase major subunit: BLM15_12065, BLM15_15210, BLM15_23145; formate dehydrogenase iron-sulfur subunit: BLM15_15205, BLM15_23150; formate dehydrogenase subunit delta: BLM15_23135; formate dehydrogenase subunit gamma: BLM15_15200, BLM15_23155; formate dehydrogenase beta subunit: BLM15_12070.
- Oxalyl-CoA => Formyl-CoA. Oxalyl-CoA <=> Formyl-CoA + CO2 (R01908, EC 4.1.1.8). Catalysed by oxalyl-CoA decarboxylase: BLM15_12040.
- Formyl-CoA => Oxalyl-CoA + Formate. Formyl-CoA + Oxalate <=> Formate + Oxalyl-CoA (R07290, EC 2.8.3.16). Catalysed by formyl-CoA transferase: BLM15_12035.
- Glycolate <=> Glyoxylate. Glycolate + NADP+ <=> Glyoxylate + NADPH + H+ (R00465, EC 1.1.1.79). Catalysed by glyoxylate/hydroxypyruvate reductase: BLM15_17020, BLM15_20685.
- Glycolate => Glyoxylate. Glycolate + Acceptor <=> Glyoxylate + Reduced acceptor (R00476, EC 1.1.99.14). Catalysed by glycolate dehydrogenase FAD-linked subunit: BLM15_13250; glycolate dehydrogenase FAD-binding subunit: BLM15_13245; glycolate dehydrogenase iron-sulfur subunit: BLM15_13235.
- Glycolate <=> Glyoxylate. Glycolate + NAD+ <=> Glyoxylate + NADH + H+ (R00717, EC 1.1.1.26). Catalysed by glyoxylate reductase: BLM15_17560.
- L-Glutamate => L-Glutamine. ATP + L-Glutamate + Ammonia <=> ADP + Orthophosphate + L-Glutamine (R00253, EC 6.3.1.2). Catalysed by glutamine synthetase: BLM15_06580.
- Hydroxypyruvate <=> 2-Hydroxy-3-oxopropanoate (R01394, EC 5.3.1.22). Catalysed by hydroxypyruvate isomerase: BLM15_12115.
- D-Glycerate <=> 2-Hydroxy-3-oxopropanoate. D-Glycerate + NAD+ <=> 2-Hydroxy-3-oxopropanoate + NADH + H+ (R01745, EC 1.1.1.60). Catalysed by 2-hydroxy-3-oxopropionate reductase: BLM15_12110.
- D-Glycerate <=> 2-Hydroxy-3-oxopropanoate. D-Glycerate + NADP+ <=> 2-Hydroxy-3-oxopropanoate + NADPH + H+ (R01747, EC 1.1.1.60). Catalysed by 2-hydroxy-3-oxopropionate reductase: BLM15_12110.
- D-Glycerate => 2-Phospho-D-glycerate. D-Glycerate + ATP <=> 2-Phospho-D-glycerate + ADP (R08572, EC 2.7.1.165). Catalysed by glycerate 2-kinase: BLM15_27015.
- Acetate => Acetyl-CoA. ATP + Acetate + CoA <=> AMP + Diphosphate + Acetyl-CoA (R00235, EC 6.2.1.1). Catalysed by acetyl-CoA synthetase: BLM15_27250, BLM15_27740.
- 4-Hydroxy-2-oxoglutarate <=> Pyruvate + Glyoxylate (R00470, EC 4.1.3.42). Catalysed by 2-dehydro-3-deoxyphosphogluconate aldolase / (4S)-4-hydroxy-2-oxoglutarate aldolase: BLM15_15420.
- N-Formylderivatives => Formate. N-Formyl-L-glutamate + H2O <=> Formate + L-Glutamate (R00525, EC 3.5.1.68). Catalysed by N-formylglutamate deformylase: BLM15_15550.
- N-Formylderivatives => Formate. 10-Formyltetrahydrofolate + H2O <=> Formate + Tetrahydrofolate (R00944, EC 3.5.1.10). Catalysed by formyltetrahydrofolate deformylase: BLM15_10655.
- meso-Tartaric acid <=> 2-Hydroxy-3-oxosuccinate. meso-Tartaric acid + NAD+ <=> 2-Hydroxy-3-oxosuccinate + NADH + H+ (R02545, EC 1.1.1.93). Catalysed by tartrate dehydrogenase/decarboxylase / D-malate dehydrogenase: BLM15_14375.
- (R,R)-Tartaric acid <=> 2-Hydroxy-3-oxosuccinate. (R,R)-Tartaric acid + NAD+ <=> 2-Hydroxy-3-oxosuccinate + NADH + H+ (R06180, EC 1.1.1.93). Catalysed by tartrate dehydrogenase/decarboxylase / D-malate dehydrogenase: BLM15_14375.

## Modules complete in this genome
- Propanoyl-CoA metabolism, propanoyl-CoA => succinyl-CoA (M00741)
- Glycine cleavage system (M00621)
